Pyrimidine metabolism - Eubacterium eligens
KEGG pathway eel00240
Organism: Eubacterium eligens (Prokaryotes > Bacteria > Clostridia > Lachnospira)
Projected from a reference pathway through KEGG orthologs, so not all of it need apply to this organism.
Class: Metabolism > Nucleotide metabolism

## De novo pyrimidine biosynthesis, glutamine (+ PRPP) => UMP (module M00051, complete in this genome)
1) L-Glutamine => Carbamoyl phosphate. 2 ATP + L-Glutamine + HCO3- + H2O <=> 2 ADP + Orthophosphate + L-Glutamate + Carbamoyl phosphate (R00575, EC 6.3.5.5). Catalysed by carbamoyl-phosphate synthase large subunit: EUBELI_20410; carbamoyl-phosphate synthase small subunit: EUBELI_20411.
2) Carbamoyl phosphate => N-Carbamoyl-L-aspartate. Carbamoyl phosphate + L-Aspartate <=> Orthophosphate + N-Carbamoyl-L-aspartate (R01397, EC 2.1.3.2). Catalysed by aspartate carbamoyltransferase catalytic subunit: EUBELI_01334, EUBELI_20217; aspartate carbamoyltransferase regulatory subunit: EUBELI_01333.
3) N-Carbamoyl-L-aspartate <=> (S)-Dihydroorotate. (S)-Dihydroorotate + H2O <=> N-Carbamoyl-L-aspartate (R01993, EC 3.5.2.3). Catalysed by dihydroorotase: EUBELI_00531, EUBELI_20060.
4) (S)-Dihydroorotate <=> Orotate. (S)-Dihydroorotate + NAD+ <=> Orotate + H+ + NADH (R01869, EC 1.3.1.14). Catalysed by dihydroorotate dehydrogenase electron transfer subunit: EUBELI_00533; dihydroorotate dehydrogenase (NAD+) catalytic subunit: EUBELI_00534.
5) Orotate + 5-Phospho-alpha-D-ribose 1-diphosphate <=> Orotidine 5'-phosphate. Orotidine 5'-phosphate + Diphosphate <=> Orotate + 5-Phospho-alpha-D-ribose 1-diphosphate (R01870, EC 2.4.2.10). Catalysed by orotate phosphoribosyltransferase: EUBELI_00543.
6) Orotidine 5'-phosphate => UMP. Orotidine 5'-phosphate <=> UMP + CO2 (R00965, EC 4.1.1.23). Catalysed by orotidine-5'-phosphate decarboxylase: EUBELI_00532.

## Pyrimidine ribonucleotide biosynthesis, UMP => UDP/UTP,CDP/CTP (module M00052, partly present)
1) UMP <=> UDP. ATP + UMP <=> ADP + UDP (R00158, EC 2.7.4.22). Catalysed by uridylate kinase: EUBELI_00848.
2) UDP <=> UTP. Reaction R00156. No gene is listed for this step.
3) UTP => CTP. ATP + UTP + Ammonia <=> ADP + Orthophosphate + CTP (R00571, EC 6.3.4.2). Catalysed by CTP synthase: EUBELI_01684. Alternatively: ATP + UTP + L-Glutamine + H2O <=> ADP + Orthophosphate + CTP + L-Glutamate (R00573, EC 6.3.4.2). Catalysed by CTP synthase: EUBELI_01684.
4) CTP <=> CDP. Reaction R00570. No gene is listed for this step.

## Further reactions
  dUTP => dUMP. dUTP + H2O <=> dUMP + Diphosphate (R02100, EC 3.6.1.23). Catalysed by dUTP diphosphatase: EUBELI_20494.
  dUMP => dTMP. 5,10-Methylenetetrahydrofolate + dUMP + NADPH + H+ <=> Tetrahydrofolate + dTMP + NADP+ (R06613, EC 2.1.1.148). Catalysed by thymidylate synthase (FAD): EUBELI_10035.
  Uracil => UMP. UMP + Diphosphate <=> Uracil + 5-Phospho-alpha-D-ribose 1-diphosphate (R00966, EC 2.4.2.9). Catalysed by uracil phosphoribosyltransferase: EUBELI_01256.
  Uridine => UMP. ATP + Uridine <=> ADP + UMP (R00964, EC 2.7.1.48). Catalysed by uridine kinase: EUBELI_00679.
  Uridine => UMP. UTP + Uridine <=> UDP + UMP (R00967). Catalysed by uridine kinase: EUBELI_00679.
  Uridine => UMP. GTP + Uridine <=> GDP + UMP (R00968, EC 2.7.1.48). Catalysed by uridine kinase: EUBELI_00679.
  Uridine => UMP. ITP + Uridine <=> IDP + UMP (R00970). Catalysed by uridine kinase: EUBELI_00679.
  Uridine <=> Uracil. Uridine + Orthophosphate <=> Uracil + alpha-D-Ribose 1-phosphate (R01876, EC 2.4.2.2). Catalysed by pyrimidine-nucleoside phosphorylase: EUBELI_01112.
  Uridine => UMP. dGTP + Uridine <=> dGDP + UMP (R01880). Catalysed by uridine kinase: EUBELI_00679.
  Uridine => UMP. dTTP + Uridine <=> dTDP + UMP (R02097). Catalysed by uridine kinase: EUBELI_00679.
  Uridine => UMP. dCTP + Uridine <=> dCDP + UMP (R02327). Catalysed by uridine kinase: EUBELI_00679.
  Uridine => UMP. dUTP + Uridine <=> dUDP + UMP (R02332). Catalysed by uridine kinase: EUBELI_00679.
  dUMP => Deoxyuridine. dUMP + H2O <=> Deoxyuridine + Orthophosphate (R02102, EC 3.1.3.89). Catalysed by 5'-deoxynucleotidase: EUBELI_01247.
  Deoxyuridine <=> Uracil. Deoxyuridine + Orthophosphate <=> Uracil + 2-Deoxy-D-ribose 1-phosphate (R02484, EC 2.4.2.2). Catalysed by pyrimidine-nucleoside phosphorylase: EUBELI_01112.
  dTMP => Thymidine. dTMP + H2O <=> Thymidine + Orthophosphate (R01569, EC 3.1.3.89). Catalysed by 5'-deoxynucleotidase: EUBELI_01247.
  Thymidine <=> Thymine + 2-Deoxy-D-ribose 1-phosphate. Thymidine + Orthophosphate <=> Thymine + 2-Deoxy-D-ribose 1-phosphate (R01570, EC 2.4.2.2). Catalysed by pyrimidine-nucleoside phosphorylase: EUBELI_01112.
  dTTP => dTMP. dTTP + H2O <=> dTMP + Diphosphate (R11323, EC 3.6.1.-). Catalysed by nucleoside triphosphate pyrophosphatase: EUBELI_01224.
  UTP => UMP. UTP + H2O <=> UMP + Diphosphate (R00662, EC 3.6.1.-). Catalysed by nucleoside triphosphate pyrophosphatase: EUBELI_01224.
  UTP => dUTP. UTP + Formate <=> dUTP + CO2 + H2O (R11635, EC 1.1.98.6). Catalysed by ribonucleoside-triphosphate reductase (formate): EUBELI_01571.
  CTP => CMP. CTP + H2O <=> CMP + Diphosphate (R00515, EC 3.6.1.-). Catalysed by nucleoside triphosphate pyrophosphatase: EUBELI_01224.
  Cytosine <=> Cytidine. Cytidine + Orthophosphate <=> Cytosine + alpha-D-Ribose 1-phosphate (R02296, EC 2.4.2.2). Catalysed by pyrimidine-nucleoside phosphorylase: EUBELI_01112.
  Cytidine => CMP. ATP + Cytidine <=> ADP + CMP (R00513, EC 2.7.1.48). Catalysed by uridine kinase: EUBELI_00679.
  Cytidine => CMP. UTP + Cytidine <=> UDP + CMP (R00516). Catalysed by uridine kinase: EUBELI_00679.
  CMP <=> CDP. ATP + CMP <=> ADP + CDP (R00512, EC 2.7.4.25). Catalysed by CMP/dCMP kinase: EUBELI_00928, EUBELI_01147.
  dCMP => dUMP. dCMP + H2O <=> dUMP + Ammonia (R01663, EC 3.5.4.12). Catalysed by dCMP deaminase: EUBELI_01938.
  dCMP => Deoxycytidine. dCMP + H2O <=> Deoxycytidine + Orthophosphate (R01664, EC 3.1.3.89). Catalysed by 5'-deoxynucleotidase: EUBELI_01247.
  dCMP <=> dCDP. ATP + dCMP <=> ADP + dCDP (R01665, EC 2.7.4.25). Catalysed by CMP/dCMP kinase: EUBELI_00928, EUBELI_01147.
  Deoxycytidine => Deoxyuridine. Deoxycytidine + H2O <=> Deoxyuridine + Ammonia (R02485, EC 3.5.4.5). Catalysed by cytidine deaminase: EUBELI_00973.
  Cytidine => CMP. GTP + Cytidine <=> GDP + CMP (R00517, EC 2.7.1.48). Catalysed by uridine kinase: EUBELI_00679.
  Cytidine => CMP. dATP + Cytidine <=> dADP + CMP (R01548). Catalysed by uridine kinase: EUBELI_00679.
  Cytidine => Uridine. Cytidine + H2O <=> Uridine + Ammonia (R01878, EC 3.5.4.5). Catalysed by cytidine deaminase: EUBELI_00973.
  Cytidine => CMP. dGTP + Cytidine <=> dGDP + CMP (R02091). Catalysed by uridine kinase: EUBELI_00679.
  Cytidine => CMP. dCTP + Cytidine <=> dCDP + CMP (R02371). Catalysed by uridine kinase: EUBELI_00679.
  Cytidine => CMP. dUTP + Cytidine <=> dUDP + CMP (R02372). Catalysed by uridine kinase: EUBELI_00679.
  CTP => dCTP. CTP + Formate <=> dCTP + CO2 + H2O (R11636, EC 1.1.98.6). Catalysed by ribonucleoside-triphosphate reductase (formate): EUBELI_01571.

## Modules complete in this genome
  De novo pyrimidine biosynthesis, glutamine (+ PRPP) => UMP (M00051)
